One subsystem of Path2Models BMID000000141859, a genome-scale metabolic model of Malassezia globosa (strain ATCC MYA-4612 / CBS 7966): 5 reactions and 4 genes.
The model assigns no subsystems; reactions are grouped by the KEGG pathway of their KEGG reaction, so a group may be only a fragment of its pathway. Arrows are two-way because the pipeline did not curate directions.

- 15(S)-HPETE(1-) + 2 glutathione <=> glutathione disulfide(2-) + H2O + 15(S)-HETE(1-) in the intracellular. Glutathione: 15-HPETE oxidoreductase (EC 1.11.1.9), encoded by MGL_0721.
- 2 glutathione + 5(S)-HPTE <=> glutathione disulfide(2-) + H2O + 5-hydroxy-6E,8Z,11Z,14Z-icosatetraenoate in the intracellular. Glutathione: 5-HPETE oxidoreductase (EC 1.11.1.9), encoded by MGL_0721.
- arachidonate + 1-acylglycerophosphocholine <=> a 1,2-diacyl-sn-glycero-3-phosphocholine + H2O in the intracellular. Phosphatidylcholine 2-acylhydrolase (EC 3.1.1.4), encoded by MGL_1512.
- H2O + leukotriene A4(1-) <=> leukotriene B4(1-) in the intracellular. (7E,9E,11Z,14Z)-(5S,6S)-5,6-Epoxyicosa-7,9,11,14-tetraenoate hydrolase (EC 3.3.2.6), encoded by MGL_3296.
- H(+) + an L-amino acid + leukotriene C4 <=> 5-L-glutamyl amino acid + leukotriene D4 in the intracellular. (5-Glutamyl)-peptide:amino-acid 5-glutamyltransferase (EC 2.3.2.2), encoded by MGL_0458.

Genes: MGL_0721, MGL_1512, MGL_3296, MGL_0458

Subsystem: Arachidonic acid metabolism